Carbohydrate-active enzymes of one genome, by CAZy family (locus or protein name [GenBank protein]).
Glycoside Hydrolases (GH) in 34 proteins; GlycosylTransferases (GT) in 45 proteins; Polysaccharide Lyases (PL) in 1 proteins; Carbohydrate Esterases (CE) in 2 proteins; Carbohydrate-Binding Modules (CBM) in 8 proteins

GH3 (2): ABXJ76_10815 (NagZ) [XVL50156.1]; ABXJ76_08265 [XVL53246.1]
GH5 (1): ABXJ76_14165 [XVL50786.1]
GH13 (4): ABXJ76_00760 [XVL51843.1]; ABXJ76_18040 (GlgB) [XVL51512.1]; ABXJ76_18045 (TreS) [XVL51513.1]; ABXJ76_18060 (TreY) [XVL51516.1]
GH17 (2): ABXJ76_08620 [XVL53314.1]; ABXJ76_10080 [XVL50017.1]
GH17+GT2 (1): ABXJ76_04475 [XVL52547.1]
GH23 (3): ABXJ76_13895 [XVL50734.1]; ABXJ76_10555 [XVL50108.1]; ABXJ76_00430 (MltF) [XVL51787.1]
GH23+CBM50+CBM50+CBM50 (1): ABXJ76_09005 [XVL53386.1]
GH24 (1): ABXJ76_07855 (fragment) [XVL53166.1]
GH57 (3): ABXJ76_04100 [XVL52476.1]; ABXJ76_04060 [XVL52469.1]; ABXJ76_02645 [XVL52203.1]
GH73 (1): ABXJ76_02810 (FlgJ) [XVL52235.1]
GH77 (1): ABXJ76_04105 (MalQ) [XVL52477.1]
GH103 (2): ABXJ76_17080 (MltB) [XVL51327.1]; ABXJ76_01475 (fragment) [XVL51976.1]
GH108 (1): ABXJ76_07860 [XVL53167.1]
GH133 (1): ABXJ76_06280 [XVL52870.1]
GH144 (1): ABXJ76_06345 [XVL52883.1]
GHnc (3): ABXJ76_06275 [XVL52869.1]; ABXJ76_07655 [XVL53127.1]; ABXJ76_07085 [XVL53019.1]
GT1 (1): ABXJ76_05435 [XVL52718.1]
GT2 (10): ABXJ76_01040 [XVL51895.1]; ABXJ76_01330 [XVL51951.1]; ABXJ76_00340 [XVL51774.1]; ABXJ76_11005 [XVL50193.1]; ABXJ76_00780 [XVL51847.1]; ABXJ76_13615 [XVL50679.1]; ABXJ76_00480 [XVL51797.1]; ABXJ76_06165 [XVL52849.1]; ABXJ76_00485 [XVL51798.1]; ABXJ76_13620 [XVL50680.1]
GT2+GT2+GT2 (1): ABXJ76_01050 [XVL51897.1]
GT4 (10): ABXJ76_01340 [XVL51953.1]; ABXJ76_13650 [XVL50686.1]; ABXJ76_00775 [XVL51846.1]; ABXJ76_13655 [XVL50687.1]; ABXJ76_13645 (fragment) [XVL50685.1]; ABXJ76_07060 [XVL53014.1]; ABXJ76_07075 [XVL53017.1]; ABXJ76_01060 [XVL51899.1]; ABXJ76_07070 [XVL53016.1]; ABXJ76_01335 [XVL51952.1]
GT5 (1): ABXJ76_04085 (GlgA) [XVL52474.1]
GT9 (3): ABXJ76_00135 (WaaF) [XVL51736.1]; ABXJ76_00140 (WaaC) [XVL51737.1]; ABXJ76_00465 (fragment) [XVL51794.1]
GT19 (1): ABXJ76_14325 (LpxB) [XVL50816.1]
GT25 (1): ABXJ76_00470 [XVL51795.1]
GT28 (1): ABXJ76_16585 (MurG) [XVL53601.1]
GT30 (1): ABXJ76_12285 (WaaA) [XVL50433.1]
GT35 (3): ABXJ76_05340 (GlgP) [XVL52701.1]; ABXJ76_18500 [XVL51603.1]; ABXJ76_01800 [XVL52039.1]
GT41 (2): ABXJ76_09855 (fragment) [XVL49974.1]; ABXJ76_09850 (fragment) [XVL49973.1]
GT51 (3): ABXJ76_12045 (MtgA) [XVL50386.1]; ABXJ76_15150 [XVL50970.1]; ABXJ76_11945 (MrcB) [XVL50366.1]
GT84+GH189+GH94 (1): ABXJ76_18100 [XVL51524.1]
GT119 (2): ABXJ76_16590 (FtsW) [XVL51239.1]; ABXJ76_17075 (RodA) [XVL51326.1]
GT121 (1): ABXJ76_00475 [XVL51796.1]
GT131 (1): ABXJ76_01325 [XVL51950.1]
GTnc (1): ABXJ76_02640 [XVL52202.1]
PLnc (1): ABXJ76_13660 [XVL50688.1]
CE4 (1): ABXJ76_04080 [XVL52473.1]
CE11 (1): ABXJ76_16550 (LpxC) [XVL51234.1]
CBM48 (1): ABXJ76_18035 [XVL51511.1]
CBM48+GH13 (4): ABXJ76_18055 (TreZ) [XVL51515.1]; ABXJ76_04020 (GlgX) [XVL52461.1]; ABXJ76_18050 (GlgX) [XVL51514.1]; ABXJ76_04090 (GlgB) [XVL53521.1]
CBM50 (2): ABXJ76_10430 [XVL50083.1]; ABXJ76_03585 [XVL52381.1]

The entry described above is Methylobacter sp. G7.